Organism: Prunus mume
Source: PlantRegMap
Method: promoter motif matches that lie in conserved elements or pass the FunTFBS conservation filter

Targets with a functional binding site (FunTFBS) (22):
LOC103340313 LOC103323145 LOC103338769 LOC103332788 LOC103322805 LOC103324633 LOC103329376 LOC103318596 LOC103320382 LOC103324024 LOC103331775 LOC103335107 LOC103343649 LOC103321787 LOC103320331 LOC103330471 LOC103326853 LOC103338373 LOC103337677 LOC103325412 LOC103319287 LOC103333330

Targets with a motif in a conserved element (271):
LOC103326827, LOC103334005, LOC103325260, LOC103323068, LOC103325072, LOC103333574, LOC103343592, LOC103327759, LOC103341209, LOC103322517, LOC103341703, LOC103319016, LOC103326523, LOC103323097, LOC103321621, LOC103343139, LOC103334852, LOC103341527, LOC103333711, LOC103321665, LOC103334656, LOC103323654, LOC103323836, LOC103326128, LOC103324163,
LOC103337200, LOC103321137, LOC103328902, LOC103332739, LOC103337869, LOC103322744, LOC103319503, LOC103325774, LOC103320552, LOC103340394, LOC103323113, LOC103331743, LOC103339108, LOC103322190, LOC103326799, LOC103324921, LOC103333668, LOC103321909, LOC103338933, LOC103343609, LOC103344621, LOC103337396, LOC107881583, LOC103343132, LOC103340182,
LOC103337059, LOC103326787, LOC103326786, LOC103321755, LOC103319342, LOC103327239, LOC103342278, LOC103319459, LOC103343801, LOC103332861, LOC103344563, LOC103331128, LOC103340151, LOC103330004, LOC103330068, LOC107881712, LOC103326310, LOC103329082, LOC103333333, LOC103338357, LOC103333039, LOC103319214, LOC103334916, LOC103329726, LOC103338706,
LOC103341319, LOC103331675, LOC103328783, LOC103324897, LOC103319603, TRNAL-CAA, LOC103322046, LOC103344029, LOC103343523, LOC103320378, LOC103342235, LOC103343810, LOC103337265, LOC103324288, LOC103321908, LOC103334309, LOC103338176, LOC103337250, LOC103325811, LOC103333819, LOC103332728, LOC103338123, LOC103329109, LOC103335210, LOC103335602,
LOC103322564, LOC103334690, LOC103338048, LOC103338444, LOC103342017, LOC103322501, LOC103324223, LOC103326296, LOC103329757, LOC103338993, LOC103322192, LOC103323752, LOC103342619, LOC103339910, LOC103338190, LOC103339404, LOC103322486, LOC103343865, LOC103340709, LOC103330287, LOC103340292, LOC103319806, LOC103324628, LOC103338130, LOC103342950,
LOC103321257, LOC103321326, LOC103335855, LOC103341111, LOC103324170, LOC103330685, LOC103327690, LOC103334194, LOC103331979, LOC103334915, LOC107880111, LOC103337592, LOC103340209, LOC107881347, LOC103335213, LOC103335932, LOC103339133, LOC103329306, LOC103327699, LOC103332233, LOC103334902, LOC103341345, LOC103324133, LOC103340048, LOC107881400,
LOC103318900, LOC107881811, LOC103342668, LOC103339016, LOC107881401, LOC103333235, LOC103330854, LOC103318676, LOC103334884, LOC103321500, LOC103329084, LOC103342406, LOC103341098, LOC103337087, LOC107881449, LOC103336499, LOC103330326, LOC107881801, LOC103340020, LOC103319165, LOC103326197, LOC103330527, LOC107881378, LOC103321685, LOC103327773,
LOC103318883, LOC103329755, LOC103319193, LOC107881140, LOC103338666, LOC103332836, LOC103344683, psbC, LOC103321660, LOC103335076, LOC103338688, LOC103326117, LOC103341135, LOC103338827, LOC103340416, LOC103331829, LOC103323251, LOC103318887, LOC103335028, LOC103339539, LOC103324802, LOC103329305, LOC103318810, LOC103326611, LOC103325110,
LOC103330288, LOC107880743, LOC103329538, LOC103324565, LOC103332779, LOC103326332, LOC103327465, LOC103331025, LOC103338743, LOC103319303, LOC103329278, LOC103318799, LOC103332504, LOC103337896, LOC103330211, LOC103335426, LOC103329176, LOC103327639, LOC103331010, LOC103329575, LOC103334810, LOC103321661, LOC103330313, LOC103319192, LOC103330689,
LOC103318962, LOC103338200, LOC103333758, LOC103328374, LOC103319711, LOC103323070, LOC103342915, LOC103335088, LOC103338602, LOC103342937, TRNAI-AAU, LOC103335098, LOC103325701, LOC103328729, LOC103324601, LOC103323007, LOC103339542, LOC103321842, LOC103341187, LOC103331690, LOC103342344, LOC103328755, LOC103319176, LOC103328728, LOC103337765,
LOC103332834, LOC103324479, LOC103342188, LOC103338555, LOC103329722, LOC103320441, LOC103331698, LOC103329325, LOC103324986, LOC103338937, LOC103318573, LOC103342689, LOC103343469, LOC103343119, LOC103325270, LOC103323534, LOC103328903, LOC103325088, LOC103336643, LOC103340705, LOC103336789

Regulon: LOC103323108 targets
Product: GATA transcription factor 15-like
